Pathway: Biosynthesis of vancomycin group antibiotics - Streptomyces viridosporus
KEGG pathway svd01055
Organism: Streptomyces viridosporus (Prokaryotes > Bacteria > Actinomycetota > Streptomyces)
The steps and any description are KEGG's general ones. This genome's genes are matched to them by orthology.
Class: Metabolism > Metabolism of terpenoids and polyketides

Reactions
* dTDP-glucose => dTDP-4-oxo-6-deoxy-D-glucose. dTDP-glucose <=> dTDP-4-oxo-6-deoxy-D-glucose + H2O (R06513, EC 4.2.1.46). Catalysed by dTDP-glucose 4,6-dehydratase: CP969_05235, rfbB (CP969_14100), CP969_20695.
* Malonyl-CoA => 3,5-Dihydroxyphenylacetyl-CoA. 4 Malonyl-CoA <=> 3,5-Dihydroxyphenylacetyl-CoA + 3 CoA + 4 CO2 + H2O (R06625, EC 2.3.1.246). Catalysed by 3,5-dihydroxyphenylacetyl-CoA synthase: CP969_02990; isomerase DpgB: CP969_02985.
* 3,5-Dihydroxyphenylacetyl-CoA => 3,5-Dihydroxyphenylglyoxylate. 3,5-Dihydroxyphenylacetyl-CoA + Oxygen <=> 3,5-Dihydroxyphenylglyoxylate + CoA (R06624, EC 1.13.11.80). Catalysed by (3,5-dihydroxyphenyl)acetyl-CoA 1,2-dioxygenase: CP969_02980.
* 3,5-Dihydroxyphenylglyoxylate => 3,5-Dihydroxy-phenylglycine. 3,5-Dihydroxy-phenylglycine + 2-Oxoglutarate <=> 3,5-Dihydroxyphenylglyoxylate + L-Glutamate (R06634, EC 2.6.1.103). Catalysed by (S)-3,5-dihydroxyphenylglycine transaminase: CP969_02975.
* L-Tyrosine + 4-Hydroxyphenylglyoxylate => 3-(4-Hydroxyphenyl)pyruvate + L-4-Hydroxyphenylglycine. 4-Hydroxyphenylglyoxylate + L-Tyrosine <=> L-4-Hydroxyphenylglycine + 3-(4-Hydroxyphenyl)pyruvate (R06626, EC 2.6.1.103). Catalysed by (S)-3,5-dihydroxyphenylglycine transaminase: CP969_02975.

Other genes on the map
* CP969_00880: glycosyltransferase [K16444; EC 2.4.1.310]
